Clusters of the STRING functional association network
Organism: Nelumbo nucifera

Mixed, incl. Positive regulation of isoprenoid metabolic process, and Histone phosphorylation: LOC104589446, LOC104589196, LOC104588480, LOC104593892, LOC104592067, LOC104597586, LOC104597684, LOC104601422, LOC104598393, LOC104600818, LOC104604501, LOC104606467, LOC104605418, LOC104607683, LOC104611151, LOC104587456
Mixed, incl. Histone phosphorylation, and Positive regulation of isoprenoid metabolic process: LOC104589196, LOC104593892, LOC104592067, LOC104597586, LOC104597684, LOC104601422, LOC104598393, LOC104606467, LOC104607683, LOC104587456
Mixed, incl. Positive regulation of isoprenoid metabolic process, and ACT domain-containing protein ACR1-12: LOC104592067, LOC104597684, LOC104598393, LOC104606467, LOC104607683
Histone phosphorylation, and Phosphatase BSL, C-terminal metallophosphatase domain: LOC104589196, LOC104593892, LOC104597586, LOC104601422, LOC104587456
Eukaryotic translation initiation factor 3 complex, eIF3m, and eIF3h, C-terminal: LOC104599552, LOC104609316, LOC104610193, LOC104613455, LOC104599695
Other types of O-glycan biosynthesis, and RING finger protein Unkempt-like: LOC104588162, LOC104588180, LOC104592984, LOC104588506, LOC104588571, LOC104591607, LOC104595749, LOC104595508, LOC104599442, LOC104603944, LOC104611340, LOC104611932
Arabinosyltransferase RRA1/2/3, and Hydroxyproline O-arabinosyltransferase activity: LOC104588180, LOC104588571, LOC104595749, LOC104603944, LOC104611340
Mixed, incl. Hydroxyproline O-arabinosyltransferase activity, and RING finger protein Unkempt-like: LOC104588162, LOC104588506, LOC104595508, LOC104599442, LOC104611932
Mixed, incl. Protein of unknown function DUF1997, and Glycosyl hydrolases 36: LOC104586125, LOC104586868, LOC104586533, LOC104587326, LOC104593035, LOC104597568, LOC104604582, LOC104600766, LOC104605662, LOC104603105, LOC104604410, LOC104607662, LOC104608290, LOC104612648, LOC109115540
Mixed, incl. Nucleologenesis, and Hydrogen peroxide biosynthetic process: LOC104586125, LOC104586868, LOC104586533, LOC104597568, LOC104612648, LOC109115540
Formiminotransferase domain, and Glycosyl hydrolases 36: LOC104593035, LOC104605662, LOC104603105, LOC104604410, LOC104608290
Mixed, incl. Protein localization to chloroplast, and dGMP metabolic process: LOC104588042, LOC104587375, LOC104587646, LOC104586053, LOC104590250, LOC104588143, LOC104587852, LOC104593096, LOC104595690, LOC104594591, LOC104597794, LOC104594137, LOC104598100, LOC104596701, LOC104597801, LOC104597291, LOC104595255, LOC104598972, LOC104597138, LOC104601445, LOC104598795, LOC104604346, LOC104601599, LOC104601600, LOC104601863, LOC104602516, LOC104606531, LOC104603653, LOC104604282, LOC104606150, LOC104607229, LOC104612083, LOC104610134, LOC104612177, LOC104612477, LOC109115065, LOC104605177
Protein localization to chloroplast, and Plastid intermembrane space: LOC104588042, LOC104587375, LOC104587646, LOC104590250, LOC104588143, LOC104587852, LOC104593096, LOC104594591, LOC104597794, LOC104594137, LOC104598100, LOC104596701, LOC104597801, LOC104597291, LOC104595255, LOC104598972, LOC104597138, LOC104601445, LOC104601599, LOC104601600, LOC104602516, LOC104606531, LOC104603653, LOC104604282, LOC104606150, LOC104607229, LOC104612083, LOC104610134, LOC104605177
Protein import into chloroplast stroma, and Plastid intermembrane space: LOC104588042, LOC104587646, LOC104590250, LOC104588143, LOC104587852, LOC104594591, LOC104594137, LOC104596701, LOC104597801, LOC104597291, LOC104595255, LOC104598972, LOC104597138, LOC104601445, LOC104602516, LOC104606531, LOC104606150, LOC104607229, LOC104612083, LOC104610134, LOC104605177
Protein import into chloroplast stroma, and Plastid intermembrane space: LOC104587646, LOC104590250, LOC104587852, LOC104594591, LOC104596701, LOC104597291, LOC104595255, LOC104598972, LOC104597138, LOC104601445, LOC104602516, LOC104606531, LOC104606150, LOC104607229, LOC104612083, LOC104605177
Protein import into chloroplast stroma: LOC104587852, LOC104596701, LOC104597291, LOC104595255, LOC104598972, LOC104597138, LOC104601445, LOC104606150, LOC104607229, LOC104612083
Translocase of chloroplast Toc86/159, and GYF domain 2: LOC104597291, LOC104598972, LOC104597138, LOC104601445, LOC104606150
Translocase of chloroplast Toc86/159, and Expansin: LOC104587375, LOC104601599, LOC104601600, LOC104603653, LOC104604282
Outer envelope membrane protein 7-like, and Integral component of plastid outer membrane: LOC104598795, LOC104604346, LOC104612177, LOC104612477, LOC109115065
Mixed, incl. TMEM14 family, and Protein RETICULATA-related: LOC104587978, LOC104589949, LOC104589855, LOC104589041, LOC104589437, LOC104591440, LOC104591473, LOC104591000, LOC104587979, LOC104588560, LOC104593347, LOC104589144, LOC104593793, LOC104593047, LOC104593762, LOC104593483, LOC104594480, LOC104597781, LOC104595539, LOC104597077, LOC104597617, LOC104598820, LOC104600050, LOC104600376, LOC104600785, LOC104603992, LOC104604670, LOC104604832, LOC104605892, LOC104606329, LOC104603799, LOC104605059, LOC104610175, LOC104611351, LOC104611963, LOC104612396, LOC104611462, LOC104609520, LOC104613459, LOC104612964, LOC104610904, LOC104613088, LOC104587479, LOC104594772, LOC104596298, LOC109113887, LOC104601519, LOC104609378
Mixed, incl. Protein RETICULATA-related, and Pyruvate phosphate dikinase, AMP/ATP-binding: LOC104587978, LOC104589949, LOC104589041, LOC104591440, LOC104591473, LOC104587979, LOC104593347, LOC104589144, LOC104593793, LOC104593047, LOC104593483, LOC104594480, LOC104597781, LOC104595539, LOC104597077, LOC104597617, LOC104600050, LOC104600376, LOC104600785, LOC104603992, LOC104604670, LOC104605892, LOC104606329, LOC104603799, LOC104605059, LOC104610175, LOC104611963, LOC104612396, LOC104611462, LOC104609520, LOC104612964, LOC104613088, LOC104587479, LOC104594772, LOC104596298, LOC104609378
Mixed, incl. Protein RETICULATA-related, and Pyruvate phosphate dikinase, AMP/ATP-binding: LOC104587978, LOC104589949, LOC104589041, LOC104591440, LOC104591473, LOC104593347, LOC104589144, LOC104593793, LOC104593047, LOC104593483, LOC104594480, LOC104597781, LOC104595539, LOC104597077, LOC104597617, LOC104604670, LOC104606329, LOC104603799, LOC104605059, LOC104611963, LOC104612964, LOC104613088, LOC104587479, LOC104594772, LOC104596298
Protein RETICULATA-related, and Pyruvate phosphate dikinase, AMP/ATP-binding: LOC104587978, LOC104589949, LOC104591440, LOC104593347, LOC104593793, LOC104593483, LOC104597781, LOC104595539, LOC104597077, LOC104604670, LOC104606329, LOC104605059, LOC104611963, LOC104613088, LOC104596298
Mixed, incl. PGR5-like protein 1, and Fatty-acid-binding protein 1: LOC104606329, LOC104605059, LOC104611963, LOC104613088, LOC104596298
Formation of cytoplasmic translation initiation complex: LOC104586573, LOC104588720, LOC104588972, LOC104591719, LOC104599180, LOC104611061
Pyruvate phosphate dikinase, AMP/ATP-binding, and Protein RETICULATA-related: LOC104587978, LOC104591440, LOC104593347, LOC104593793, LOC104595539, LOC104597077
Mixed, incl. Regulation of triglyceride transport, and Gdt1 family: LOC104589041, LOC104591473, LOC104589144, LOC104593047, LOC104594480, LOC104597617, LOC104603799, LOC104612964, LOC104587479, LOC104594772
Mixed, incl. Regulation of triglyceride transport, and Gdt1 family: LOC104591473, LOC104589144, LOC104594480, LOC104612964, LOC104594772
Mixed, incl. Etioplast membrane, and Rhodanese Homology Domain: LOC104589041, LOC104593047, LOC104597617, LOC104603799, LOC104587479
Mixed, incl. Immunoglobulin-like domain, and Shikimate kinase: LOC104587979, LOC104600050, LOC104600376, LOC104600785, LOC104603992, LOC104605892, LOC104610175, LOC104612396, LOC104611462, LOC104609378
Mixed, incl. Immunoglobulin-like domain, and Shikimate kinase: LOC104587979, LOC104600050, LOC104600785, LOC104605892, LOC104611462
TMEM14 family, and Cytosol to endoplasmic reticulum transport: LOC104589855, LOC104589437, LOC104591000, LOC104588560, LOC104593762, LOC104598820, LOC104604832, LOC104613459, LOC104610904, LOC109113887, LOC104601519
TMEM14 family: LOC104589855, LOC104589437, LOC104593762, LOC104598820, LOC104604832, LOC104613459
Mixed, incl. Prolyl 4-hydroxylase, and Respiratory chain complex II: LOC104586889, LOC104586967, LOC104586811, LOC104587478, LOC104589489, LOC104586383, LOC104587595, LOC104593632, LOC104593691, LOC104591378, LOC104594815, LOC104592726, LOC104596790, LOC104593502, LOC104597806, LOC104595665, LOC104596367, LOC104600582, LOC104599798, LOC104603671, LOC104604304, LOC104604305, LOC104602032, LOC104602657, LOC104603673, LOC104607531, LOC104608372, LOC104607893, LOC104608114, LOC104605866, LOC104609675, LOC104607942, LOC104608029, LOC104608871, LOC104613227, LOC104610596, LOC104593692, LOC104603672
Prolyl 4-hydroxylase, and Response to photooxidative stress: LOC104586889, LOC104586967, LOC104586811, LOC104587478, LOC104586383, LOC104587595, LOC104593691, LOC104591378, LOC104596790, LOC104593502, LOC104597806, LOC104596367, LOC104600582, LOC104599798, LOC104603671, LOC104604304, LOC104604305, LOC104602032, LOC104603673, LOC104607531, LOC104607893, LOC104608114, LOC104608029, LOC104608871, LOC104613227, LOC104593692, LOC104603672
Prolyl 4-hydroxylase, and Proline catabolism: LOC104586889, LOC104586967, LOC104587478, LOC104586383, LOC104591378, LOC104596790, LOC104597806, LOC104596367, LOC104600582, LOC104603671, LOC104604304, LOC104604305, LOC104603673, LOC104607893, LOC104608114, LOC104608029, LOC104608871, LOC104613227, LOC104593692, LOC104603672
Prolyl 4-hydroxylase, and Proline catabolism: LOC104586889, LOC104586967, LOC104586383, LOC104591378, LOC104597806, LOC104596367, LOC104600582, LOC104603671, LOC104604304, LOC104604305, LOC104603673, LOC104607893, LOC104608871, LOC104613227, LOC104603672
Prolyl 4-hydroxylase, and Proline catabolism: LOC104586967, LOC104586383, LOC104591378, LOC104597806, LOC104600582, LOC104604305, LOC104603673, LOC104607893, LOC104608871, LOC104603672
Proline catabolism, and Peptidase S33: LOC104586383, LOC104591378, LOC104597806, LOC104600582, LOC104608871
Respiratory chain complex II, and protein-FAD linkage: LOC104589489, LOC104592726, LOC104595665, LOC104608372, LOC104605866, LOC104609675, LOC104607942, LOC104610596
